Ribosome 30S subunit in Planctomyces SH-PL14

Genome GCF_001610835.1 (Planctomycetota); 21 of 21 orthologous groups present.

- RpsA, Ribosomal protein S1 (COG0539): VT03_RS24255 (WP_075095395.1, 593 aa), VT03_RS28475 (WP_082846605.1, 564 aa)
- RpsB, Ribosomal protein S2 (COG0052): VT03_RS26230 (WP_075095745.1, 248 aa)
- RpsC, Ribosomal protein S3 (COG0092): VT03_RS25020 (WP_075095528.1, 233 aa)
- RpsD, Ribosomal protein S4 or related protein (COG0522): VT03_RS27045 (WP_075095893.1, 202 aa)
- RpsE, Ribosomal protein S5 (COG0098): VT03_RS24965 (WP_075095517.1, 165 aa)
- RpsF, Ribosomal protein S6 (COG0360): VT03_RS08475 (WP_075092586.1, 124 aa)
- RpsG, Ribosomal protein S7 (COG0049): VT03_RS08495 (WP_075092589.1, 157 aa)
- RpsH, Ribosomal protein S8 (COG0096): VT03_RS24980 (WP_075095520.1, 133 aa)
- RpsI, Ribosomal protein S9 (COG0103): VT03_RS25565 (WP_075095623.1, 173 aa)
- RpsJ, Ribosomal protein S10 (COG0051): VT03_RS25060 (WP_075095535.1, 105 aa)
- RpsK, Ribosomal protein S11 (COG0100): VT03_RS08450 (WP_075092581.1, 136 aa)
- RpsL, Ribosomal protein S12 (COG0048): VT03_RS08490 (WP_075092588.1, 125 aa)
- RpsM, Ribosomal protein S13 (COG0099): VT03_RS08455 (WP_075092582.1, 128 aa)
- RpsN, Ribosomal protein S14 (COG0199): VT03_RS24985 (WP_075095521.1, 61 aa)
- RpsO, Ribosomal protein S15P/S13E (COG0184): VT03_RS25390 (WP_075095591.1, 89 aa)
- RpsP, Ribosomal protein S16 (COG0228): VT03_RS17490 (WP_075094171.1, 119 aa)
- RpsQ, Ribosomal protein S17 (COG0186): VT03_RS25005 (WP_075095525.1, 98 aa)
- RpsR, Ribosomal protein S18 (COG0238): VT03_RS08880 (WP_082846058.1, 93 aa)
- RpsS, Ribosomal protein S19 (COG0185): VT03_RS25030 (WP_075095529.1, 89 aa)
- RpsT, Ribosomal protein S20 (COG0268): VT03_RS27925 (WP_075096049.1, 89 aa)
- RpsU, Ribosomal protein S21 (COG0828): VT03_RS08395 (WP_231870629.1, 64 aa)
